Peptidoglycan biosynthesis in Phyllobacterium brassicacearum

Class: Cell wall biogenesis. Proteins placed by automatic annotation (unreviewed entries).

Member: D-alanine--D-alanine ligase (EC 6.3.2.4). Genes: ddl (CU102_15485, A0A2P7BNC8), ddl (CU102_06730, A0A2P7BTX2)
  2 D-alanine + ATP = D-alanyl-D-alanine + ADP + phosphate + H(+) [RHEA:11224]
Member: UDP-N-acetylmuramate dehydrogenase (EC 1.3.1.98). Genes: murB (CU102_06735, A0A2P7BU10)
  UDP-N-acetyl-alpha-D-muramate + NADP(+) = UDP-N-acetyl-3-O-(1-carboxyvinyl)-alpha-D-glucosamine + NADPH + H(+) [RHEA:12248]
Member: glutamate racemase (EC 5.1.1.3). Genes: murI (CU102_05300, A0A2P7BT85)
  L-glutamate = D-glutamate [RHEA:12813]
Member: UDP-N-acetylmuramoyl-L-alanine--D-glutamate ligase (EC 6.3.2.9). Genes: murD (CU102_06755, A0A2P7BTZ4)
  UDP-N-acetyl-alpha-D-muramoyl-L-alanine + D-glutamate + ATP = UDP-N-acetyl-alpha-D-muramoyl-L-alanyl-D-glutamate + ADP + phosphate + H(+) [RHEA:16429]
Member: UDP-N-acetylglucosamine 1-carboxyvinyltransferase (EC 2.5.1.7). Genes: murA (CU102_02670, A0A2P7BWY4)
  phosphoenolpyruvate + UDP-N-acetyl-alpha-D-glucosamine = UDP-N-acetyl-3-O-(1-carboxyvinyl)-alpha-D-glucosamine + phosphate [RHEA:18681]
Member: UDP-N-acetylmuramate--L-alanine ligase (EC 6.3.2.8). Genes: murC (CU102_06740, A0A2P7BU45)
  UDP-N-acetyl-alpha-D-muramate + L-alanine + ATP = UDP-N-acetyl-alpha-D-muramoyl-L-alanine + ADP + phosphate + H(+) [RHEA:23372]
Member: UDP-N-acetylmuramoyl-L-alanyl-D-glutamate--2,6-diaminopimelate ligase (EC 6.3.2.13). Genes: murE (CU102_06770, A0A2P7BUA3)
  UDP-N-acetyl-alpha-D-muramoyl-L-alanyl-D-glutamate + meso-2,6-diaminopimelate + ATP = UDP-N-acetyl-alpha-D-muramoyl-L-alanyl-gamma-D-glutamyl-meso-2,6-diaminopimelate + ADP + phosphate + H(+) [RHEA:23676]
Member: peptidoglycan glycosyltransferase (EC 2.4.99.28). Genes: CU102_25305 (A0A2P7B7Y4), mtgA (CU102_21720, A0A2P7BD49), CU102_17115 (A0A2P7BMD4), CU102_00435 (A0A2P7BVR6), pbpC (CU102_01650, A0A2P7BWD1)
  [GlcNAc-(1->4)-Mur2Ac(oyl-L-Ala-gamma-D-Glu-L-Lys-D-Ala-D-Ala)](n)-di-trans,octa-cis-undecaprenyl diphosphate + beta-D-GlcNAc-(1->4)-Mur2Ac(oyl-L-Ala-gamma-D-Glu-L-Lys-D-Ala-D-Ala)-di-trans,octa-cis-undecaprenyl diphosphate = [GlcNAc-(1->4)-Mur2Ac(oyl-L-Ala-gamma-D-Glu-L-Lys-D-Ala-D-Ala)](n+1)-di-trans,octa-cis-undecaprenyl diphosphate + di-trans,octa-cis-undecaprenyl diphosphate + H(+) [RHEA:23708]
Member: UDP-N-acetylmuramoyl-tripeptide--D-alanyl-D-alanine ligase (EC 6.3.2.10). Genes: murF (CU102_06765, A0A2P7BTZ8)
  D-alanyl-D-alanine + UDP-N-acetyl-alpha-D-muramoyl-L-alanyl-gamma-D-glutamyl-meso-2,6-diaminopimelate + ATP = UDP-N-acetyl-alpha-D-muramoyl-L-alanyl-gamma-D-glutamyl-meso-2,6-diaminopimeloyl-D-alanyl-D-alanine + ADP + phosphate + H(+) [RHEA:28374]
Member: phospho-N-acetylmuramoyl-pentapeptide-transferase (EC 2.7.8.13). Genes: mraY (CU102_06760, A0A2P7BTZ5)
  UDP-N-acetyl-alpha-D-muramoyl-L-alanyl-gamma-D-glutamyl-meso-2,6-diaminopimeloyl-D-alanyl-D-alanine + di-trans,octa-cis-undecaprenyl phosphate = di-trans,octa-cis-undecaprenyl diphospho-N-acetyl-alpha-D-muramoyl-L-alanyl-D-glutamyl-meso-2,6-diaminopimeloyl-D-alanyl-D-alanine + UMP [RHEA:28386]
Member: undecaprenyldiphospho-muramoylpentapeptide beta-N-acetylglucosaminyltransferase (EC 2.4.1.227). Genes: murG (CU102_06745, A0A2P7BU71)
  di-trans,octa-cis-undecaprenyl diphospho-N-acetyl-alpha-D-muramoyl-L-alanyl-D-glutamyl-meso-2,6-diaminopimeloyl-D-alanyl-D-alanine + UDP-N-acetyl-alpha-D-glucosamine = di-trans,octa-cis-undecaprenyl diphospho-[N-acetyl-alpha-D-glucosaminyl-(1->4)]-N-acetyl-alpha-D-muramoyl-L-alanyl-D-glutamyl-meso-2,6-diaminopimeloyl-D-alanyl-D-alanine + UDP + H(+) [RHEA:31227]
Other members. Genes: CU102_28165 (A0A2P7AQF7), CU102_27935 (A0A2P7AXC9), CU102_25875 (A0A2P7B753), CU102_23750 (A0A2P7BAE1), CU102_21300 (A0A2P7BEE7), CU102_20090 (A0A2P7BGJ1), CU102_18910 (A0A2P7BJG0), CU102_18230 (A0A2P7BJV3), mviN (CU102_17180, A0A2P7BMD5), CU102_17405 (A0A2P7BMJ1), CU102_17015 (A0A2P7BN93), CU102_11660 (A0A2P7BR15), CU102_09495 (A0A2P7BRE5), CU102_10090 (A0A2P7BRP8), CU102_08155 (A0A2P7BSA5), CU102_08370 (A0A2P7BST8), CU102_05635 (A0A2P7BU76), CU102_03595 (A0A2P7BUQ5), CU102_01990 (A0A2P7BWK4), CU102_00585 (A0A2P7BX26), CU102_01035 (A0A2P7BX28)
